GMP biosynthesis in Copranaerobaculum intestinale

Class: Purine metabolism. Proteins placed by automatic annotation (unreviewed entries).

Sub-pathway: GMP from XMP (L-Gln route)
Step 1 of 1: GMP synthase (glutamine-hydrolyzing) (EC 6.3.5.2). Genes: guaA (GSF08_11360, A0A6N8UCT0)
  XMP + L-glutamine + ATP + H2O = GMP + L-glutamate + AMP + diphosphate + 2 H(+) [RHEA:11680]

Not placed at a step:
Other members. Genes: guaA (GSF08_09960, A0A6N8U7U2)
